Amino acid metabolism > biosynthesis > shikimate family > phenylalanine and tyrosine > arogenate dehydrogenase (ADH)
Lactuca sativa, MapMan bin assignment (PLAZA 5.0)

Identifier: 4.1.5.2.3
Parent bin: Amino acid metabolism > biosynthesis > shikimate family > phenylalanine and tyrosine

Genes assigned to this bin (3):
- Lsat_1_v5_gn_2_125800
- Lsat_1_v5_gn_7_44561
- Lsat_1_v5_gn_9_101761
